Clusters of the STRING functional association network
Organism: Weissella cibaria
Each line gives the genes, then the name.

ALI33513.1, ALI33514.1, ALI33518.1, xerD, ALI33520.1 -> Mixed, incl. DNA integration, and Potassium channel activity
ALI33498.1, sbcC, sbcD, yycB_1, ALI33505.1 -> Mixed, incl. DNA condensation, and Mre11 nuclease, N-terminal metallophosphatase domain
thiE_1, bioY2, cbiO, ecfA2, ecfT, truA, ALI33261.1, thiM, thiD, thiE_2, tenA, hmpT, pdxK, ykoE, ykoD, ALI33708.1, panT_1 -> Mixed, incl. Thiamine biosynthetic process, and ABC transporter, CbiO/EcfA subunit
bioY2, cbiO, ecfA2, ecfT, truA, hmpT, ykoE, ykoD, ALI33708.1, panT_1 -> Mixed, incl. ABC transporter, CbiO/EcfA subunit, and Cobalt transport protein
bioY2, cbiO, ecfA2, ecfT, truA -> ABC transporter, CbiO/EcfA subunit, and Vitamin transport
thiE_1, thiM, thiD, thiE_2, tenA -> Thiamine biosynthetic process
msrB, htrA, yycJ, ALI32074.1, ALI32075.1, yycG, yycF_1, ALI32117.1, ALI32118.1, ALI32120.1, lytR_1, ALI32122.1, kdpD, yycF_2, msrA_1, mprF, pip, tqsA, tcrA, phoR_1, ALI32450.1, phoR_2, msrA_2, ytlR, yfnB, ALI33364.1, ALI33365.1, phoP, phoR_3, pepA, pheT_2, ALI33392.1, ybhL, mutM, coaE, dnaB, dnaI, ALI33400.1, ALI33401.1, arlR, arlS, ALI33404.1, ALI33405.1, phoR_4, ALI33904.1, ALI34056.1 -> Mixed, incl. Phosphorelay signal transduction system, and Oxidoreductase activity, acting on a sulfur group of donors, disulfide as acceptor
htrA, yycJ, ALI32074.1, ALI32075.1, yycG, yycF_1, ALI32117.1, ALI32118.1, ALI32120.1, lytR_1, ALI32122.1, kdpD, yycF_2, tcrA, phoR_1, ALI32450.1, phoR_2, phoP, phoR_3, pepA, pheT_2, ALI33392.1, ybhL, mutM, coaE, dnaB, dnaI, ALI33400.1, ALI33401.1, arlR, arlS, ALI33404.1, ALI33405.1, phoR_4, ALI33904.1 -> Mixed, incl. Phosphorelay signal transduction system, and YibE/F-like
htrA, yycJ, ALI32074.1, ALI32075.1, yycG, yycF_1, ALI32117.1, ALI32118.1, ALI32120.1, lytR_1, ALI32122.1, kdpD, yycF_2, tcrA, phoR_1, ALI32450.1, phoR_2, phoP, phoR_3, arlR, arlS, phoR_4, ALI33904.1 -> Phosphorelay signal transduction system, and tRNA 3-trailer cleavage
htrA, yycJ, ALI32074.1, ALI32075.1, yycG, yycF_1, tcrA, phoR_1, ALI32450.1, phoR_2, phoP, phoR_3, arlR, arlS, phoR_4, ALI33904.1 -> Phosphorelay signal transduction system, and tRNA 3-trailer cleavage
htrA, tcrA, phoR_1, ALI32450.1, phoR_2, phoP, phoR_3, arlR, arlS, phoR_4, ALI33904.1 -> Phosphorelay signal transduction system
ALI32450.1, phoR_2, phoP, phoR_3, arlR, arlS -> Phosphorelay signal transduction system
rplC, rplD, rplW, rplB, rpsS, rplV, rpsC, rplP, rpmC, rpsQ, rplN, rplX, rplE, rpsH, rplF, rplR, rpsE, rpmD, rplO, rpsM, rpsK, rplM, gltX, rplGA, fusA, rpsG, rpsL -> rRNA-binding, and Elongation Factor G, domain II
yycJ, ALI32074.1, ALI32075.1, yycG, yycF_1 -> Mixed, incl. PAS domain, and tRNA 3-trailer cleavage
ALI32120.1, lytR_1, ALI32122.1, kdpD, yycF_2 -> Two-component regulatory system, and LytR_cpsA_psr family
rplD, rplB, rpsS, rpsC, rplP, rpsQ, rplN, rplE, rpsH, rpsE, rpsM, rpsK, rplGA, rpsG -> rRNA-binding
pepA, pheT_2, ALI33392.1, ybhL, mutM, coaE, dnaB, dnaI, ALI33400.1, ALI33401.1, ALI33404.1, ALI33405.1 -> Mixed, incl. YibE/F-like, and Primosome complex
mutM, coaE, dnaB, dnaI, ALI33400.1, ALI33401.1 -> YibE/F-like, and Primosome complex
rplD, rpsQ, rpsE, rpsM, rpsK, rplGA, rpsG -> Mixed, incl. Small ribosomal subunit, and Ribosomal protein S13-like, H2TH
msrB, msrA_1, mprF, pip, tqsA, msrA_2, ALI34056.1 -> Oxidoreductase activity, acting on a sulfur group of donors, disulfide as acceptor, and Lysyltransferase activity
proC, ALI31997.1, pepV, pepN, gshAB, fpaP, pepO, pepQ, ALI33485.1, ALI33486.1, pepT, ALI33489.1, trmK, ALI33493.1, ALI33494.1, ALI33495.1, ALI33496.1, ALI33652.1, pepS, pepX, htpX, ALI33750.1, flp, yoeB -> Mixed, incl. Protease, and S-adenosylmethionine-dependent methyltransferase activity
pepV, pepN, gshAB, pepO, pepQ, ALI33652.1, pepS, pepX, htpX, ALI33750.1, flp, yoeB -> Mixed, incl. Protease, and N-acetylmuramoyl-L-alanine amidase activity
pepV, pepN, gshAB, pepO, pepQ, pepX -> Mixed, incl. Dipeptidase, and Galactose-binding-like domain superfamily
ALI33485.1, ALI33486.1, pepT, ALI33489.1, trmK -> Mixed, incl. ArgE/DapE/ACY1/CPG2/YscS, conserved site, and tRNA methyltransferase activity
nagA, gpmA, glmU, adhA, ldhD, apu, glgP, glgA, glgD, glgC, glgB, brpA, pgk, acyP, ydiF, xpkA, adhE_1, bdhA_1, ldh_2, cfiB_2, pox5_5, ldhA, ldh_1, glnA, nagB_1, pyk, ackA_1, glxK, pox5_1, ALI33258.1, ackA_2, ALI33501.1, glmS, ALI33612.1, pgcA, ALI33799.1, pgk-2, gapA1, glmM, pta, eno, tpiA, gtaB, pgi -> Pyruvate metabolism, and Amino sugar and nucleotide sugar metabolism
gpmA, adhA, ldhD, pgk, acyP, ydiF, xpkA, adhE_1, bdhA_1, ldh_2, cfiB_2, pox5_5, ldhA, ldh_1, pyk, ackA_1, glxK, pox5_1, ALI33258.1, ackA_2, ALI33501.1, ALI33799.1, pgk-2, gapA1, pta, eno, tpiA, pgi -> Pyruvate metabolism, and Glycolysis
gpmA, ldhD, pgk, xpkA, ldh_2, cfiB_2, pox5_5, ldhA, ldh_1, pyk, glxK, pox5_1, ALI33258.1, ALI33501.1, pgk-2, gapA1, eno, tpiA, pgi -> Pyruvate metabolic process, and Thiamin diphosphate-binding fold
gpmA, pgk, xpkA, ldh_1, pyk, glxK, pgk-2, gapA1, eno, tpiA, pgi -> Glycolysis, and L-lactate dehydrogenase
pyk, pgk-2, gapA1, eno, tpiA, pgi -> Glycolysis
ldhD, pox5_5, ldhA, pox5_1, ALI33258.1 -> Pyruvate oxidase POXB-like, pyrimidine-binding domain, and D-isomer specific 2-hydroxyacid dehydrogenase, NAD-binding domain conserved site 1
rplB, rpsS, rpsC, rplP, rplN, rplE, rpsH -> rRNA-binding
acyP, ydiF, ackA_1, ackA_2, pta -> Taurine and hypotaurine metabolism, and Styrene degradation
nagA, glmU, apu, glgP, glgA, glgD, glgC, glgB, brpA, glnA, nagB_1, glmS, ALI33612.1, pgcA, glmM, gtaB -> Amino sugar and nucleotide sugar metabolism, and Immunoglobulin E-set
nagA, glmU, nagB_1, ALI33612.1, glmM -> Phosphoglucosamine mutase activity, and Amino sugar metabolic process
glgP, glgA, glgD, glgC, glgB -> Glycogen metabolic process
prs_1, zwf, gnd, lyx, gndA, rpiR, rpiA_1, rpe, pgl, ALI33381.1, hxlB, idnT, xylB_2, rbsK_1, prs_2, rpiA_2, yhhX_2, rpiA_3, rbsK_2, rmpB, hxlA, kdgK_2, ALI33951.1, ALI33952.1, kdgK_1, kdgA -> Pentose phosphate pathway, and Organic anion transmembrane transporter activity
prs_1, gnd, rpiA_1, rpe, ALI33381.1, hxlB, rbsK_1, prs_2, rpiA_2, rpiA_3, rbsK_2, rmpB, hxlA, kdgK_2, ALI33951.1, ALI33952.1, kdgK_1, kdgA -> Pentose phosphate pathway
prs_1, rbsK_1, prs_2, rpiA_3, rbsK_2 -> Ribokinase, and Ribose-phosphate pyrophosphokinase
kdgK_2, ALI33951.1, ALI33952.1, kdgK_1, kdgA -> Carbohydrate kinase PfkB, and Xylose isomerase-like TIM barrel
zwf, gndA, pgl, idnT, xylB_2 -> NADPH regeneration, and Gluconate transporter
